A KEGG organism pathway
Organism: Roseimicrobium sp. ORNL1 (Prokaryotes > Bacteria > Verrucomicrobiota > Roseimicrobium)
Projected from a reference pathway through KEGG orthologs, so not all of it need apply to this organism.

Interactions and regulation (reference wiring, genes placed by orthology)
Key: -> activation, -| inhibition, => induced expression, =| repressed expression, --- binding, -+- dissociation, ..> indirect effect, -/- lost interaction, ... state change.
G5S37_07915 [MMAB] -> Cob(II)alamin (binding/association)

Genes
G5S37_07915: cob(I)yrinic acid a,c-diamide adenosyltransferase [K00798; EC 2.5.1.17]
metH (G5S37_29080): methionine synthase [K00548; EC 2.1.1.13]

Name of this pathway: Cobalamin transport and metabolism - Roseimicrobium sp. ORNL1
KEGG pathway roo04980
Class: Organismal Systems > Digestive system
